Glycine, serine and threonine metabolism - Tardiphaga robiniae
KEGG pathway trb00260
Organism: Tardiphaga robiniae (Prokaryotes > Bacteria > Alphaproteobacteria > Tardiphaga)
The steps and any description are KEGG's general ones. This genome's genes are matched to them by orthology.
Class: Metabolism > Amino acid metabolism

Serine is derived from 3-phospho-D-glycerate, an intermediate of glycolysis, and glycine is derived from serine. Threonine is an essential amino acid, which animals cannot synthesize. In bacteria and plants, threonine is derived from aspartate.

Threonine biosynthesis, aspartate => homoserine => threonine (module M00018, complete in this genome):
1) L-Aspartate => 4-Phospho-L-aspartate. ATP + L-Aspartate <=> ADP + 4-Phospho-L-aspartate (R00480, EC 2.7.2.4). Catalysed by aspartate kinase: HB776_21325.
2) 4-Phospho-L-aspartate => L-Aspartate 4-semialdehyde. L-Aspartate 4-semialdehyde + Orthophosphate + NADP+ <=> 4-Phospho-L-aspartate + NADPH + H+ (R02291, EC 1.2.1.11). Catalysed by aspartate-semialdehyde dehydrogenase: HB776_25045.
3) L-Aspartate 4-semialdehyde <=> L-Homoserine. L-Homoserine + NAD+ <=> L-Aspartate 4-semialdehyde + NADH + H+ (R01773, EC 1.1.1.3). Catalysed by homoserine dehydrogenase: HB776_08630. Alternatively: L-Homoserine + NADP+ <=> L-Aspartate 4-semialdehyde + NADPH + H+ (R01775, EC 1.1.1.3). Catalysed by homoserine dehydrogenase: HB776_08630.
4) L-Homoserine => O-Phospho-L-homoserine. ATP + L-Homoserine <=> ADP + O-Phospho-L-homoserine (R01771, EC 2.7.1.39). Catalysed by homoserine kinase type II: HB776_21080.
5) O-Phospho-L-homoserine => L-Threonine. O-Phospho-L-homoserine + H2O <=> L-Threonine + Orthophosphate (R01466, EC 4.2.3.1). Catalysed by threonine synthase: HB776_26630.

Serine biosynthesis, glycerate-3P => serine (module M00020, complete in this genome):
1) 3-Phospho-D-glycerate <=> 3-Phosphonooxypyruvate. 3-Phospho-D-glycerate + NAD+ <=> 3-Phosphonooxypyruvate + NADH + H+ (R01513, EC 1.1.1.95). Catalysed by D-3-phosphoglycerate dehydrogenase / 2-oxoglutarate reductase: serA (HB776_04885), HB776_28620, HB776_30335.
2) 3-Phosphonooxypyruvate <=> O-Phospho-L-serine. O-Phospho-L-serine + 2-Oxoglutarate <=> 3-Phosphonooxypyruvate + L-Glutamate (R04173, EC 2.6.1.52). Catalysed by phosphoserine aminotransferase: HB776_30330.
3) O-Phospho-L-serine => L-Serine. O-Phospho-L-serine + H2O <=> L-Serine + Orthophosphate (R00582, EC 3.1.3.3). Catalysed by phosphoserine phosphatase: serB (HB776_02755).

Glycine cleavage system (module M00621, complete in this genome):
1) Glycine + Lipoylprotein <=> [Protein]-S8-aminomethyldihydrolipoyllysine + CO2 (R03425, EC 1.4.4.2). Catalysed by glycine cleavage system P protein (glycine dehydrogenase): gcvP (HB776_13705).
2) [Protein]-S8-aminomethyldihydrolipoyllysine + Tetrahydrofolate <=> Dihydrolipoylprotein + 5,10-Methylenetetrahydrofolate + Ammonia (R04125, EC 2.1.2.10). Catalysed by glycine cleavage system T protein (aminomethyltransferase): gcvT (HB776_13695).
3) Dihydrolipoylprotein => Lipoylprotein. Dihydrolipoylprotein + NAD+ <=> Lipoylprotein + NADH + H+ (R03815, EC 1.8.1.4). Catalysed by dihydrolipoyl dehydrogenase: lpdA (HB776_06875), HB776_23635.
4) From the substrate of step 2: Glycine + Tetrahydrofolate => Ammonia + 5,10-Methylenetetrahydrofolate. Glycine + Tetrahydrofolate + NAD+ <=> 5,10-Methylenetetrahydrofolate + Ammonia + CO2 + NADH + H+ (R01221, EC 1.4.1.27). Catalysed by glycine cleavage system P protein (glycine dehydrogenase): gcvP; dihydrolipoyl dehydrogenase: lpdA, HB776_23635; glycine cleavage system T protein (aminomethyltransferase): gcvT; glycine cleavage system H protein: gcvH (HB776_13700).

Betaine degradation, bacteria, betaine => pyruvate (module M00975, partly present):
1) Betaine => N,N-Dimethylglycine. Reaction R13016. No gene is listed for this step.
2) N,N-Dimethylglycine => Sarcosine. Reaction R01564 or R01565 or R13028. No gene is listed for this step.
3) Sarcosine => Glycine. Sarcosine + H2O + Oxygen <=> Glycine + Formaldehyde + Hydrogen peroxide (R00610, EC 1.5.3.1). Catalysed by sarcosine oxidase, subunit alpha: HB776_25460; sarcosine oxidase, subunit beta: HB776_25450; sarcosine oxidase, subunit delta: HB776_25455; sarcosine oxidase, subunit gamma: HB776_25465. Alternatively: Sarcosine + Tetrahydrofolate + Oxygen <=> Glycine + 5,10-Methylenetetrahydrofolate + Hydrogen peroxide (R12967, EC 1.5.3.24). Catalysed by sarcosine oxidase, subunit alpha: HB776_25460; sarcosine oxidase, subunit beta: HB776_25450; sarcosine oxidase, subunit delta: HB776_25455; sarcosine oxidase, subunit gamma: HB776_25465.
4) Glycine <=> L-Serine. 5,10-Methylenetetrahydrofolate + Glycine + H2O <=> Tetrahydrofolate + L-Serine (R00945, EC 2.1.2.1). Catalysed by glycine hydroxymethyltransferase: HB776_10910, HB776_25475.
5) L-Serine => Pyruvate. L-Serine <=> Pyruvate + Ammonia (R00220, EC 4.3.1.17, 4.3.1.19). Catalysed by L-serine dehydratase: HB776_25470; threonine dehydratase: ilvA (HB776_05995), HB776_14595.

Further reactions:
* L-Threonine <=> Glycine. L-Threonine <=> Glycine + Acetaldehyde (R00751, EC 4.1.2.48). Catalysed by threonine aldolase: HB776_13415.
* Aminoacetone => Methylglyoxal. Aminoacetone + H2O + Oxygen <=> Methylglyoxal + Ammonia + Hydrogen peroxide (R02529, EC 1.4.3.4). Catalysed by monoamine oxidase: HB776_25255.
* Glycine <=> Glyoxylate. Glycine + 2-Oxoglutarate <=> Glyoxylate + L-Glutamate (R00372, EC 2.6.1.44). Catalysed by alanine-glyoxylate transaminase / serine-glyoxylate transaminase / serine-pyruvate transaminase: HB776_02990, HB776_25990.
* Glycine => 5-Aminolevulinate. Succinyl-CoA + Glycine <=> 5-Aminolevulinate + CoA + CO2 (R00830, EC 2.3.1.37). Catalysed by 5-aminolevulinate synthase: hemA (HB776_26720).
* Glycine <=> L-Allothreonine. L-Allothreonine <=> Glycine + Acetaldehyde (R06171, EC 4.1.2.48). Catalysed by threonine aldolase: HB776_13415.
* L-Threonine => 2-Oxobutanoate. L-Threonine <=> 2-Oxobutanoate + Ammonia (R00996, EC 4.3.1.19). Catalysed by threonine dehydratase: ilvA, HB776_14595.
* L-Serine <=> Hydroxypyruvate. L-Serine + Pyruvate <=> Hydroxypyruvate + L-Alanine (R00585, EC 2.6.1.51). Catalysed by alanine-glyoxylate transaminase / serine-glyoxylate transaminase / serine-pyruvate transaminase: HB776_02990, HB776_25990.
* L-Serine <=> Glycine. L-Serine + Glyoxylate <=> Hydroxypyruvate + Glycine (R00588, EC 2.6.1.45). Catalysed by alanine-glyoxylate transaminase / serine-glyoxylate transaminase / serine-pyruvate transaminase: HB776_02990, HB776_25990.
* L-Serine => Phosphatidylserine. CDP-diacylglycerol + L-Serine <=> CMP + Phosphatidylserine (R01800, EC 2.7.8.8). Catalysed by CDP-diacylglycerol---serine O-phosphatidyltransferase: pssA (HB776_05050).
* L-Serine => L-Tryptophan. L-Serine + Indoleglycerol phosphate <=> L-Tryptophan + D-Glyceraldehyde 3-phosphate + H2O (R02722, EC 4.2.1.20). Catalysed by tryptophan synthase alpha chain: HB776_24730; tryptophan synthase beta chain: trpB (HB776_24725).
* D-Glycerate <=> Hydroxypyruvate. D-Glycerate + NAD+ <=> Hydroxypyruvate + NADH + H+ (R01388, EC 1.1.1.81). Catalysed by glyoxylate/hydroxypyruvate reductase: HB776_00790, HB776_12260, HB776_13465, HB776_28945.
* D-Glycerate <=> Hydroxypyruvate. D-Glycerate + NADP+ <=> Hydroxypyruvate + NADPH + H+ (R01392, EC 1.1.1.79, 1.1.1.81). Catalysed by glyoxylate/hydroxypyruvate reductase: HB776_00790, HB776_12260, HB776_13465, HB776_28945.
* D-Glycerate => 2-Phospho-D-glycerate. D-Glycerate + ATP <=> 2-Phospho-D-glycerate + ADP (R08572, EC 2.7.1.165). Catalysed by glycerate 2-kinase: HB776_15990.
* 2-Phospho-D-glycerate <=> 3-Phospho-D-glycerate (R01518, EC 5.4.2.11). Catalysed by 2,3-bisphosphoglycerate-dependent phosphoglycerate mutase: HB776_17300, HB776_24320.

Compounds on the reference map, across all species:
CO2; Ammonia; Pyruvate; Glycine; Glyoxylate; L-Aspartate; L-Serine; L-Tryptophan; L-Cysteine; Tetrahydrofolate; 2-Oxobutanoate; Choline; 5,10-Methylenetetrahydrofolate; Hydroxypyruvate; L-Threonine; 3-Phospho-D-glycerate; Sarcosine; D-Glycerate; L-Homoserine; Creatine; 5-Aminolevulinate; L-Aspartate 4-semialdehyde; Methylglyoxal; Betaine aldehyde; Guanidinoacetate; 2-Phospho-D-glycerate; Betaine; D-Serine; 1,3-Diaminopropane; O-Phospho-L-serine; N,N-Dimethylglycine; O-Phospho-L-homoserine; [Protein]-S8-aminomethyldihydrolipoyllysine; Aminoacetone; Lipoylprotein; L-Cystathionine; Phosphatidylserine; Dihydrolipoylprotein; 4-Phospho-L-aspartate; (R)-1-Aminopropan-2-ol; 3-Phosphonooxypyruvate; L-2,4-Diaminobutanoate; L-2-Amino-3-oxobutanoic acid; L-Allothreonine; Ectoine; N(gamma)-Acetyldiaminobutyrate; 5-Hydroxyectoine; N(alpha)-Acetyl-L-2,4-diaminobutyrate

Modules complete in this genome:
* Serine biosynthesis, glycerate-3P => serine (M00020)
* Threonine biosynthesis, aspartate => homoserine => threonine (M00018)
* Glycine cleavage system (M00621)

Related pathways:
* Glycolysis / Gluconeogenesis; Citrate cycle (TCA cycle); Purine metabolism; Alanine, aspartate and glutamate metabolism; Cysteine and methionine metabolism; Valine, leucine and isoleucine biosynthesis; Lysine biosynthesis; Arginine and proline metabolism; Cyanoamino acid metabolism; D-Amino acid metabolism; Glycerophospholipid metabolism; Pyruvate metabolism; Glyoxylate and dicarboxylate metabolism; Propanoate metabolism; Methane metabolism; Porphyrin metabolism; Sulfur metabolism
